Exopolysaccharide biosynthesis - Cupriavidus campinensis
KEGG pathway ccam00543
Organism: Cupriavidus campinensis (Prokaryotes > Bacteria > Betaproteobacteria > Cupriavidus)
The steps and any description are KEGG's general ones. This genome's genes are matched to them by orthology.
Class: Metabolism > Glycan biosynthesis and metabolism

Extracellular polysaccharides or exopolysaccharides (EPS) are diverse macromolecules synthesized by microorganisms and secreted into the surrounding environment. Major parts of biofilms for bacterial communities are formed by exopolysaccharides, such as colonic acid, alginate, Psl polysaccharide, poly-N-acetyl-glucosamine and vibrio polysaccharide. Other examples of EPSs include amylovoran and stewartan in plant-pathogenic bacteria, as well as industrially used xanthan.

Genes
  cysE (M5D45_05375): serine O-acetyltransferase [K00640; EC 2.3.1.30]
  M5D45_19475: hypothetical protein [K00640; EC 2.3.1.30]
